MapMan bin: External stimuli response > gravity > sensing and signalling > ubiquitin protein ligase (WAV3)
Species: Eragrostis curvula
Database: MapMan bin assignment (PLAZA 5.0)
Identifier: 26.3.1.6
Parent bin: External stimuli response > gravity > sensing and signalling

Genes assigned to this bin (1):
- EJB05_46853
